# Protein translocation > chloroplast > inner envelope TIC translocation system > AAA-ATPase motor complex > FtsH12-FtsHi subcomplex

Organism: Marchantia polymorpha
Source: MapMan bin assignment (MapMan store resource 538)

Protein translocation > chloroplast > inner envelope TIC translocation system > AAA-ATPase motor complex > FtsH12-FtsHi subcomplex > component FtsH12 (1):
mapoly0006s0083

Protein translocation > chloroplast > inner envelope TIC translocation system > AAA-ATPase motor complex > FtsH12-FtsHi subcomplex > component FtsHi (3):
- mapoly0081s0059
- mapoly0056s0018
- mapoly0124s0048

Identifier: 23.1.3.4.1
Parent bin: Protein translocation > chloroplast > inner envelope TIC translocation system > AAA-ATPase motor complex
Child terms with annotated genes: Protein translocation > chloroplast > inner envelope TIC translocation system > AAA-ATPase motor complex > FtsH12-FtsHi subcomplex > component FtsH12 (1); Protein translocation > chloroplast > inner envelope TIC translocation system > AAA-ATPase motor complex > FtsH12-FtsHi subcomplex > component FtsHi (3)
